# Predicted complex NSMAF-OAZ3-ODC1-PTGR1 and others
Organism: Homo sapiens
Complex Portal accession: CPX-15644

Components:
1. ODC1 (Ornithine decarboxylase, UniProt P11926)
2. TCHH (Trichohyalin, UniProt Q07283)
3. PTGR1 (Prostaglandin reductase 1, UniProt Q14914)
4. RGN (Regucalcin, UniProt Q15493)
5. NSMAF (Protein FAN, UniProt Q92636)
6. OAZ3 (Ornithine decarboxylase antizyme 3, UniProt Q9UMX2)

hu.MAP: huMAP3_09470.1
Evidence: machine learning method evidence used in automatic assertion (ECO:0008004)